Biotin metabolism in Paeniclostridium sordellii W2945
Subsystem of AGORA2 Paeniclostridium sordellii W2945, a genome-scale metabolic model of Paeniclostridium sordellii W2945, version 2.01. It holds 5 reactions and 7 genes.
Reactions are grouped by the subsystem they have in other AGORA2 strains.

1. 8-amino-7-oxononanoate synthase (AOXSr), EC 2.3.1.47
   L-alanine + proton + Pimeloyl-CoA <-> 8-Amino-7-oxononanoate + Carbon dioxide + Coenzyme A  (cytoplasm)
   Genes: Paeniclostridium_sordellii_W2945__.RAST.CDS.1975

2. adenosylmethionine-8-amino-7-oxononanoate transaminase (AMAOTr), EC 2.6.1.62
   8-Amino-7-oxononanoate + S-Adenosyl-L-methionine <-> S-Adenosyl-4-methylthio-2-oxobutanoate + 7,8-Diaminononanoate  (cytoplasm)
   Genes: Paeniclostridium_sordellii_W2945__.RAST.CDS.952

3. dethiobiotin synthase (DBTS), EC 6.3.3.3
   ATP + Carbon dioxide + 7,8-Diaminononanoate -> ADP + Dethiobiotin + 3 proton + hydrogenphosphate  (cytoplasm)
   Genes: Paeniclostridium_sordellii_W2945__.RAST.CDS.951

4. Biotin synthase (BTS4), EC 2.8.1.6
   S-Adenosyl-L-methionine + Dethiobiotin + Sulfur -> Biotin + 5-Deoxyadenosine + proton + L-methionine  (cytoplasm)
   Genes: Paeniclostridium_sordellii_W2945__.RAST.CDS.950

5. biotin-carboxyl-carrier-protein:carbon-dioxide ligase (ADP-forming) (BTNCLi)
   Holocarboxylase (biotin covalent bound to Lys residue of apoC) + ATP + Bicarbonate -> ADP + Carboxybiotin-carboxyl-carrier protein + proton + hydrogenphosphate  (cytoplasm)
   Genes: Paeniclostridium_sordellii_W2945__.RAST.CDS.3255 and Paeniclostridium_sordellii_W2945__.RAST.CDS.1461 and unknown gene and Paeniclostridium_sordellii_W2945__.RAST.CDS.1462

Genes: Paeniclostridium_sordellii_W2945__.RAST.CDS.952, Paeniclostridium_sordellii_W2945__.RAST.CDS.1975, Paeniclostridium_sordellii_W2945__.RAST.CDS.3255, Paeniclostridium_sordellii_W2945__.RAST.CDS.1461, Paeniclostridium_sordellii_W2945__.RAST.CDS.1462, Paeniclostridium_sordellii_W2945__.RAST.CDS.950, Paeniclostridium_sordellii_W2945__.RAST.CDS.951